Nucleotide Metabolism in Bosea vaviloviae SD260
Subsystem of EMBL GEMs Bosea vaviloviae SD260, a genome-scale metabolic model of Bosea vaviloviae SD260. It holds 3 reactions and 3 genes.
The model file names no subsystems; reactions are grouped by the subsystem or pathway that their identifiers have in BiGG, VMH, KEGG or MetaCyc, so a group may be only a fragment of its pathway.

- AMP + Inorganic triphosphate ⇌ ADP + Diphosphate in the cytosol. Adenylate kinase (Inorganic triphosphate) (EC 2.7.4.3), encoded by WP_054211957.1.
- ATP + Ammonium + UTP → ADP + CTP + 2 H+ + Phosphate in the cytosol. CTP synthase  NH3 (EC 6.3.4.2), encoded by WP_054211255.1.
- H+ + H2O + 5-Methylcytosine ⇌ Ammonium + Thymine in the cytosol. 5-Methylcytosine aminohydrolase (EC 3.5.4.1), encoded by WP_082364921.1.